L-histidine biosynthesis in Methanoculleus marisnigri JR1

Class: Amino-acid biosynthesis. Proteins placed by automatic annotation (unreviewed entries).

Sub-pathway: L-histidine from 5-phospho-alpha-D-ribose 1-diphosphate
Step 1 of 9: ATP phosphoribosyltransferase (EC 2.4.2.17). Genes: hisG (Memar_0837, A3CTS0), hisG (Memar_2370, A3CY43)
  1-(5-phospho-beta-D-ribosyl)-ATP + diphosphate = 5-phospho-alpha-D-ribose 1-diphosphate + ATP [RHEA:18473]
Step 5 of 9: imidazole glycerol-phosphate synthase (EC 4.3.2.10); glutaminase (EC 3.5.1.2). Genes: hisH (Memar_1152, A3CUN3)
  5-[(5-phospho-1-deoxy-D-ribulos-1-ylimino)methylamino]-1-(5-phospho-beta-D-ribosyl)imidazole-4-carboxamide + L-glutamine = D-erythro-1-(imidazol-4-yl)glycerol 3-phosphate + 5-amino-1-(5-phospho-beta-D-ribosyl)imidazole-4-carboxamide + L-glutamate + H(+) [RHEA:24793]
  L-glutamine + H2O = L-glutamate + NH4(+) [RHEA:15889]
Step 9 of 9: histidinol dehydrogenase (EC 1.1.1.23). Genes: hisD (Memar_1876, A3CWQ2)
  L-histidinol + 2 NAD(+) + H2O = L-histidine + 2 NADH + 3 H(+) [RHEA:20641]
